Asparagine biosynthesis in Candidatus Profftia tarda

Genome GCF_904848675.1 (Gammaproteobacteria); 1 of 2 orthologous groups present.

- AsnB, Asparagine synthetase B (glutamine-hydrolyzing) (COG0367; EC 6.3.5.4): KTT71_RS01495 (WP_216782703.1, 555 aa)
Not found in this genome: AsnA (COG2502)
